Vitamin B6 metabolism in Trichinella spiralis
Subsystem of Path2Models BMID000000140484, a genome-scale metabolic model of Trichinella spiralis. It holds 5 reactions and 1 gene.
The model assigns no subsystems; reactions are grouped by the KEGG pathway of their KEGG reaction, so a group may be only a fragment of its pathway. Arrows are two-way because the pipeline did not curate directions.

reaction | equation | compartment | EC | gene rule | PMID
Pyridoxamine:oxygen oxidoreductase (deaminating) | H2O + dioxygen + pyridoxaminium(1+) <=> NH4(+) + hydrogen peroxide + pyridoxal | intracellular | 1.4.3.5 | Tsp_09967 | -
Pyridoxamine-5'-phosphate:oxygen oxidoreductase (deaminating) | H2O + pyridoxamine 5'-phosphate(1-) + dioxygen <=> NH4(+) + pyridoxal 5'-phosphate + hydrogen peroxide | intracellular | 1.4.3.5 | Tsp_09967 | -
Pyridoxine 5-phosphate:oxygen oxidoreductase | dioxygen + pyridoxine 5'-phosphate(2-) <=> pyridoxal 5'-phosphate + hydrogen peroxide | intracellular | 1.4.3.5 | Tsp_09967 | -
Pyridoxine:oxygen oxidoreductase (deaminating) | dioxygen + pyridoxine <=> hydrogen peroxide + pyridoxal | intracellular | 1.1.3.12, 1.4.3.5 | Tsp_09967 | -
Pyridoxine:NADP+ 4-oxidoreductase | H(+) + pyridoxal + NADPH <=> pyridoxine + NADP(+) | intracellular | 1.1.1.65 | Tsp_09967 | -